Thymidylate biosynthesis in Acidiphilium multivorum AIU301

Genome GCF_000202835.1 (Alphaproteobacteria); 5 of 7 orthologous groups present.

- NrdD, Anaerobic ribonucleoside-triphosphate reductase (COG1328; EC 1.1.98.6): ACMV_RS18835 (WP_013635110.1, 627 aa)
- Dcd, dCTP deaminase (COG0717; EC 3.5.4.13): ACMV_RS07705 (WP_007422448.1, 184 aa)
- Dut, dUTP pyrophosphatase (dUTPase) (COG0756; EC 3.6.1.23): ACMV_RS08850 (WP_007423662.1, 154 aa)
- ThyX, Thymidylate synthase, FAD-dependent (COG1351; EC 2.1.1.148): ACMV_RS00325 (WP_011941233.1, 310 aa)
- Tmk, Thymidylate kinase (COG0125; EC 2.7.4.9): ACMV_RS04545 (WP_011941894.1, 210 aa)
Not found in this genome: Dut2 (COG4508), ThyA (COG0207)
